MapMan bin: Coenzyme metabolism > thiamine pyrophosphate biosynthesis > thiazole biosynthesis > hydoxyethylthiazole kinase
Species: Carica papaya
Database: MapMan bin assignment (PLAZA 5.0)
Identifier: 7.2.2.2
Parent bin: Coenzyme metabolism > thiamine pyrophosphate biosynthesis > thiazole biosynthesis

Genes assigned to this bin (1):
- Cpa.g.sc59.72
